Pathway: beta-Alanine metabolism - Prevotella multiformis
KEGG pathway pmuf00410
Organism: Prevotella multiformis (Prokaryotes > Bacteria > Bacteroidota > Prevotella)
The steps and any description are KEGG's general ones. This genome's genes are matched to them by orthology.
Only part of this genome's gene assignments is listed here.
Class: Metabolism > Metabolism of other amino acids

[Reactions]
* beta-Alanine => Pantothenate. ATP + (R)-Pantoate + beta-Alanine <=> AMP + Diphosphate + Pantothenate (R02473, EC 6.3.2.1). Catalysed by pantoate--beta-alanine ligase: J4864_06860.
* L-Aspartate => beta-Alanine. L-Aspartate <=> beta-Alanine + CO2 (R00489, EC 4.1.1.11). Catalysed by aspartate 1-decarboxylase: J4864_06865.
